Organism: Coffea canephora

Inferred computationally, by protein orthology, from the curated rice pathway; names of forms and residue numbers follow that pathway's proteins.

Steps, following the curated links (steps without a link are placed after those that make their inputs):

1. Conversion of Glu-6P into Inositol-3P
Equation: Glc6P -> I3P
Location: cytosol
Catalysed by: GSCOC_T00036464001, inositol-3-phosphate synthase activity (EC 5.5.1.4)
Where:
  Glc6P = D-glucopyranose 6-phosphate
  I3P = 1D-myo-inositol 3-phosphate

2. Conversion of Inositol-3P into Myo-Inositol
Equation: I3P + H2O -> Ins + Pi
Location: cytosol
Catalysed by: Homologues of IMP-1, inositol monophosphate 1-phosphatase activity (EC 3.1.3.25)
Where:
  Ins = myo-inositol
  Homologues of IMP-1 = any of GSCOC_T00017906001, GSCOC_T00017911001

3. Conversion of Myo-Inositol into Inositol-3P
Equation: Ins + ATP -> I3P + ADP
Location: cytosol
Catalysed by: GSCOC_T00021268001, inositol 3-kinase activity (EC 2.7.1.64)

4. Conversion of InsP3 into InsP4
Equation: I(3,4,6)P3 + ATP -> I(3,4,5,6)P4 + ADP
Location: cytosol
Catalysed by: ITPK, inositol-1,3,4-trisphosphate 5-kinase activity (EC 2.7.1.159)
Where:
  I(3,4,6)P3 = 1D-myo-inositol 3,4,6-trisphosphate
  I(3,4,5,6)P4 = 1D-myo-inositol 3,4,5,6-tetrakisphosphate(8-)
  ITPK = any of GSCOC_T00014619001, GSCOC_T00037818001, GSCOC_T00001660001
Followed by: step 5

5. Conversion of InsP4 into InsP5
Equation: I(3,4,5,6)P4 + ATP -> I(1,3,4,5,6)P5 + ADP
Location: cytosol
Catalysed by: ITPK, inositol-3,4,5,6-tetrakisphosphate 1-kinase activity (EC 2.7.1.134)
Where:
  I(1,3,4,5,6)P5 = myo-inositol 1,3,4,5,6-pentakisphosphate(10-)

Participating genes (7): GSCOC_T00001660001, GSCOC_T00014619001, GSCOC_T00017906001, GSCOC_T00017911001, GSCOC_T00021268001, GSCOC_T00036464001, GSCOC_T00037818001

These steps make up the pathway: Phytic acid biosynthesis (lipid-independent)
Plant Reactome R-CCN-1119434; GO: obsolete myo-inositol hexakisphosphate biosynthetic process, lipid-independent (GO:0033548)

Part of: Phytic acid biosynthesis